1D-myo-inositol hexakisphosphate biosynthesis V (from Ins(1,3,4)P3) in Saccharina japonica
Subsystem of 16bestgem Saccharina japonica, a genome-scale metabolic model of Saccharina japonica. It holds 5 reactions and 7 genes.

reaction | equation | compartment | EC | gene rule | PMID
2.7.1.133-RXN: ATP:1D-myo-inositol-1,3,4-trisphosphate 6-phosphotransferase | D-myo-inositol (1,3,4)-trisphosphate + ATP -> H+ + D-myo-inositol (1,3,4,6)-tetrakisphosphate + ADP | cytosol | - | (SJ15244) or (SJ22347) or (SJ10517) or (SJ17680) | -
2.7.1.140-RXN: ATP:1D-myo-inositol-1,3,4,6-tetrakisphosphate 5-phosphotransferase | D-myo-inositol (1,3,4,6)-tetrakisphosphate + ATP -> H+ + D-myo-inositol 1,3,4,5,6-pentakisphosphate + ADP | cytosol | - | SJ22245 | -
RXN-7163: ATP:1D-myo-inositol 1,3,4,5,6-pentakisphosphate 2-phosphotransferase | ATP + D-myo-inositol 1,3,4,5,6-pentakisphosphate -> ADP + phytate + H+ | cytosol | - | (SJ14733) or (SJ21412) | -
2.7.1.139-RXN: ATP:1D-myo-inositol-1,3,4-trisphosphate 5-phosphotransferase | D-myo-inositol (1,3,4)-trisphosphate + ATP <-> H+ + D-myo-inositol (1,3,4,5)-tetrakisphosphate + ADP | cytosol | - | (SJ15244) or (SJ22347) or (SJ10517) or (SJ17680) | -
RXN-7184: inositol-1,3,4,5-triphosphate 6-kinase, nucleus | D-myo-inositol (1,3,4,5)-tetrakisphosphate + ATP -> H+ + D-myo-inositol 1,3,4,5,6-pentakisphosphate + ADP | cytosol | - | SJ22245 | -

Genes: SJ15244, SJ22347, SJ10517, SJ17680, SJ22245, SJ14733, SJ21412